LPS lipid A biosynthesis in Flavobacterium limicola

Class: Bacterial outer membrane biogenesis. Proteins placed by automatic annotation (unreviewed entries).

Member: UDP-3-O-(3-hydroxymyristoyl)glucosamine N-acyltransferase (EC 2.3.1.191). Genes: lpxD (BC952_1760, A0A495S266), lpxD (BC952_1957, A0A495S3C1)
  a UDP-3-O-[(3R)-3-hydroxyacyl]-alpha-D-glucosamine + a (3R)-hydroxyacyl-[ACP] = a UDP-2-N,3-O-bis[(3R)-3-hydroxyacyl]-alpha-D-glucosamine + holo-[ACP] + H(+) [RHEA:53836]
